EMBL GEMs Clostridium carboxidivorans P7: Putative Transporters
Organism: Clostridium carboxidivorans P7
3 reactions and 1 gene.
The model file names no subsystems; reactions are grouped by the subsystem or pathway that their identifiers have in BiGG, VMH, KEGG or MetaCyc, so a group may be only a fragment of its pathway.

- Cyanate [extracellular space] + H+ [extracellular space] → Cyanate [cytosol] + H+ [cytosol]. Cyanate transport via proton symport, no gene assigned.
- D-Galactarate [extracellular space] + H+ [extracellular space] ⇌ D-Galactarate [cytosol] + H+ [cytosol]. D-galactarte transport via proton symport, reversible, encoded by WP_007060891.1.
- D-Glucarate [extracellular space] + H+ [extracellular space] ⇌ D-Glucarate [cytosol] + H+ [cytosol]. D-glucarate transport via proton symport, reversible, encoded by WP_007060891.1.